Aminoacyl-tRNA biosynthesis - Drosophila sechellia
KEGG pathway dse00970
Organism: Drosophila sechellia (Eukaryotes > Animals > Insects > Diptera)
Projected from a reference pathway through KEGG orthologs, so not all of it need apply to this organism.
Class: Genetic Information Processing > Translation

Reactions:
L-Asparaginyl-tRNA(Asn) => L-Aspartyl-tRNA(Asn). L-Asparaginyl-tRNA(Asn) + L-Glutamate + Orthophosphate + ADP <=> L-Aspartyl-tRNA(Asn) + L-Glutamine + ATP + H2O (R04212, EC 6.3.5.6). Catalysed by aspartyl-tRNA(Asn)/glutamyl-tRNA(Gln) amidotransferase subunit A: GatA (6620512); aspartyl-tRNA(Asn)/glutamyl-tRNA(Gln) amidotransferase subunit B: GatB (6607684); aspartyl-tRNA(Asn)/glutamyl-tRNA(Gln) amidotransferase subunit C: GatC (6611207).
Glutaminyl-tRNA => L-Glutamyl-tRNA(Gln). Glutaminyl-tRNA + L-Glutamate + Orthophosphate + ADP <=> L-Glutamyl-tRNA(Gln) + L-Glutamine + ATP + H2O (R03905, EC 6.3.5.7). Catalysed by aspartyl-tRNA(Asn)/glutamyl-tRNA(Gln) amidotransferase subunit A: GatA; aspartyl-tRNA(Asn)/glutamyl-tRNA(Gln) amidotransferase subunit B: GatB; aspartyl-tRNA(Asn)/glutamyl-tRNA(Gln) amidotransferase subunit C: GatC.
L-Proline => L-Prolyl-tRNA(Pro). ATP + L-Proline + tRNA(Pro) <=> AMP + Diphosphate + L-Prolyl-tRNA(Pro) (R03661, EC 6.1.1.15). Catalysed by bifunctional glutamyl/prolyl-tRNA synthetase: GluProRS (6607654).
L-Glutamate => L-Glutamyl-tRNA(Glu). tRNA(Glu) + L-Glutamate + ATP <=> L-Glutamyl-tRNA(Glu) + Diphosphate + AMP (R05578, EC 6.1.1.17). Catalysed by glutamyl-tRNA synthetase: GluRS-m (6605961); bifunctional glutamyl/prolyl-tRNA synthetase: GluProRS.

Other genes on the map:
tRNA-Ala: tRNA-Ala [K14218]
tRNA-Arg: tRNA-Arg [K14219]
tRNA-Asn: tRNA-Asn [K14220]
tRNA-Asp: tRNA-Asp [K14221]
tRNA-Cys: tRNA-Cys [K14222]
tRNA-Gln: tRNA-Gln [K14223]
tRNA-Glu: tRNA-Glu [K14224]
tRNA-Gly: tRNA-Gly [K14225]
tRNA-His: tRNA-His [K14226]
tRNA-Ile: tRNA-Ile [K14227]
tRNA-Leu-1: tRNA-Leu [K14228]
tRNA-Leu-2: tRNA-Leu [K14228]
tRNA-Lys: tRNA-Lys [K14229]
tRNA-Met: tRNA-Met [K14230]
tRNA-Phe: tRNA-Phe [K14231]
tRNA-Pro: tRNA-Pro [K14232]
tRNA-Ser-1: tRNA-Ser [K14233]
tRNA-Ser-2: tRNA-Ser [K14233]
tRNA-Thr: tRNA-Thr [K14234]
tRNA-Trp: tRNA-Trp [K14235]
tRNA-Tyr: tRNA-Tyr [K14236]
tRNA-Val: tRNA-Val [K14237]
